L-threonine degradation via propanoate pathway in Enterococcus devriesei

Class: Amino-acid degradation. Proteins placed by automatic annotation (unreviewed entries).

Sub-pathway: propanoate from L-threonine
Step 1 of 4: threonine ammonia-lyase (EC 4.3.1.19). Genes: RV00_GL002974 (A0A1L8ST97)
  L-threonine = 2-oxobutanoate + NH4(+) [RHEA:22108]
